Pathway: Phenylalanine metabolism - Archaeoglobus sulfaticallidus
KEGG pathway ast00360
Organism: Archaeoglobus sulfaticallidus (Prokaryotes > Archaea > Methanobacteriota > Archaeoglobus)
Genes are placed on KEGG's reference pathway by orthology. The organism may not use every step.
Class: Metabolism > Amino acid metabolism

## Reactions
- Phenylacetic acid => Phenylacetyl-CoA. ATP + Phenylacetic acid + CoA <=> AMP + Diphosphate + Phenylacetyl-CoA (R02539, EC 6.2.1.30). Catalysed by phenylacetate-CoA ligase: Asulf_01111, Asulf_00483.
- 2-(1,2-Epoxy-1,2-dihydrophenyl)acetyl-CoA <=> 2-Oxepin-2(3H)-ylideneacetyl-CoA (R09837, EC 5.3.3.18). Catalysed by 2-(1,2-epoxy-1,2-dihydrophenyl)acetyl-CoA isomerase: Asulf_00078.
- 3-Oxo-5,6-dehydrosuberyl-CoA => 5-Carboxy-2-pentenoyl-CoA. 3-Oxo-5,6-dehydrosuberyl-CoA + CoA <=> 5-Carboxy-2-pentenoyl-CoA + Acetyl-CoA (R09839, EC 2.3.1.223). Catalysed by 2-(1,2-epoxy-1,2-dihydrophenyl)acetyl-CoA isomerase: Asulf_00078.
- (3S)-3-Hydroxyadipyl-CoA => 3-Oxoadipyl-CoA. (3S)-3-Hydroxyadipyl-CoA + NAD+ <=> 3-Oxoadipyl-CoA + NADH + H+ (R06941, EC 1.1.1.157). Catalysed by 3-hydroxybutyryl-CoA dehydrogenase: Asulf_01188, Asulf_01198, Asulf_01608.
- Phenylacetyl-CoA => Phenylacetic acid. Phenylacetyl-CoA + H2O <=> Phenylacetic acid + CoA (R09840, EC 3.1.2.-). Catalysed by acyl-CoA thioesterase: Asulf_00834.
- Phenylpyruvate <=> L-Phenylalanine. L-Phenylalanine + 2-Oxoglutarate <=> Phenylpyruvate + L-Glutamate (R00694, EC 2.6.1.1, 2.6.1.9). Catalysed by aspartate aminotransferase: Asulf_00134, Asulf_00988; histidinol-phosphate aminotransferase: Asulf_00199, Asulf_02273, Asulf_02284.
